Fatty acid degradation in Cyanothece sp. (strain PCC 7424)
Subsystem of Path2Models BMID000000141114, a genome-scale metabolic model of Cyanothece sp. (strain PCC 7424). It holds 5 reactions and 15 genes.
The model assigns no subsystems; reactions are grouped by the KEGG pathway of their KEGG reaction, so a group may be only a fragment of its pathway. Arrows are two-way because the pipeline did not curate directions.

1. butanoyl-CoA:acetyl-CoA C-butanoyltransferase (MNXR343_i), EC 2.3.1.155, 2.3.1.16, 2.3.1.9
   CoA + 3-oxohexanoyl-CoA <=> acetyl-CoA(4-) + butanoyl-CoA  (intracellular)
   Genes: PCC7424_0494

2. Acetyl-CoA:acetyl-CoA C-acetyltransferase (MNXR341_i), EC 2.3.1.16, 2.3.1.9
   CoA + acetoacetyl-CoA(4-) <=> 2 acetyl-CoA(4-)  (intracellular)
   Genes: PCC7424_0494

3. Palmitate:CoA ligase (AMP-forming) (MNXR2003_i), EC 6.2.1.12, 6.2.1.3
   diphosphate(3-) + AMP + palmitoyl-CoA <=> palmitate + CoA + ATP  (intracellular)
   Genes: PCC7424_0439

4. primary_alcohol:NAD+ oxidoreductase (MNXR5765_i), EC 1.1.1.1, 1.1.1.71
   H(+) + NADH(2-) + aldehyde <=> NAD(+) + a primary alcohol  (intracellular)
   Genes: PCC7424_3674 or PCC7424_3972 or PCC7424_5710 or MetaCyc_GJP7_5495_MONOMER or MetaCyc_GJP7_3719_MONOMER

5. Aldehyde:NAD+ oxidoreductase (MNXR5569_i), EC 1.2.1.3, 1.2.1.5
   H2O + aldehyde + NAD(+) <=> 2 H(+) + NADH(2-) + fatty acid anion  (intracellular)
   Genes: PCC7424_0165 or PCC7424_2213 or PCC7424_3759 or MetaCyc_GJP7_166_MONOMER or MetaCyc_GJP7_2238_MONOMER or MetaCyc_GJP7_2463_MONOMER or MetaCyc_GJP7_2772_MONOMER or MetaCyc_GJP7_3804_MONOMER